Ascorbate and aldarate metabolism - Candidatus Ornithobacterium hominis
KEGG pathway ohm00053
Organism: Candidatus Ornithobacterium hominis (Prokaryotes > Bacteria > Bacteroidota > Ornithobacterium)
Projected from a reference pathway through KEGG orthologs, so not all of it need apply to this organism.
Only part of this genome's gene assignments is listed here.
Class: Metabolism > Carbohydrate metabolism

Reactions
UDP-glucuronate <=> UDP-D-galacturonate (R01385, EC 5.1.3.6). Catalysed by UDP-glucuronate 4-epimerase: MSHRCOH1_07240.

Modules complete in this genome
UDP-GlcA/GalA biosynthesis, UDP-Glc => UDP-GlcA => UDP-GalA (M00999)
